16bestgem Fistulifera solaris: icosapentaenoate biosynthesis V (8-desaturase, lower eukaryotes)
Organism: Fistulifera solaris
5 reactions and 31 genes.

reaction | equation | compartment | EC | gene rule | PMID
RXN-12997 | (2E,11Z,14Z,17Z)-icosatetraenoyl-CoA + NADH + H+ → (11Z,14Z,17Z)-icosatrienoyl-CoA + NAD+ | cytosol | - | (FisN_10Lh098 and FisN_10Hh098) or (FisN_1Lh541 and FisN_1Hh541) | -
RXN-13441 | malonyl-CoA + α-linolenoyl-CoA + H+ → (11Z,14Z,17Z)-3-oxoicosatrienoyl-CoA + CoA + CO2 | cytosol | - | (FisN_9Hh050 and FisN_9Lh050) or (FisN_19Lh182 and FisN_19Lh180 and FisN_19Hh181 and FisN_19Lh181 and FisN_19Hh180 and FisN_19Hh182) or (FisN_20Lh154 and FisN_20Hh154) or (FisN_8Lh102 and FisN_8Hh102) or (FisN_9Hh354 and FisN_9Lh354) or (FisN_5Hh313 and FisN_5Lh313) | -
RXN-12994 | (11Z,14Z,17Z)-3-oxoicosatrienoyl-CoA + NAD(P)H + H+ → (3R,11Z,14Z,17Z)-3-hydroxyicosatrienoyl-CoA + NAD(P)+ | cytosol | - | (FisN_12Hh227 and FisN_12Lh227) or (FisN_18Hh181 and FisN_18Lh181) | -
Delta8-fatty-acid desaturase | 2 H+ + a [glycerolipid]-(11Z,14Z,17Z)-icosatrienoate + dioxygen + 2 a ferrocytochrome b5 → a [glycerolipid]-(8Z,11Z,14Z,17Z)-icosatetraenoate + 2 H2O + 2 a ferricytochrome b5 | cytosol | - | (FisN_17Lh236 and FisN_17Hh236) or (FisN_23Lh099) or (FisN_23Hh099) | -
acyl-lipid (8-3)-desaturase | dioxygen + 2 a ferrocytochrome b5 + 2 H+ + a [glycerolipid]-(8Z,11Z,14Z,17Z)-icosatetraenoate → a [glycerolipid]-(5Z,8Z,11Z,14Z,17Z)-icosapentaenoate + 2 H2O + 2 a ferricytochrome b5 | cytosol | - | (FisN_35Hh015 and FisN_35Lh015) or (FisN_19Lh054) | -